MapMan bin: External stimuli response > drought > stomatal closure signalling
Species: Asparagus officinalis
Database: MapMan bin assignment (PLAZA 5.0)
Identifier: 26.5.1
Parent bin: External stimuli response > drought
Child terms with annotated genes: External stimuli response > drought > stomatal closure signalling > histone methylase (CAU1/PRMT5) (2); External stimuli response > drought > stomatal closure signalling > calcium sensor (CAS) (1)

External stimuli response > drought > stomatal closure signalling > histone methylase (CAU1/PRMT5) (2):
- evm.TU.AsparagusV1_04.2884.V1.1
- evm.TU.AsparagusV1_01.3564.V1.1

External stimuli response > drought > stomatal closure signalling > calcium sensor (CAS) (1):
evm.TU.AsparagusV1_01.596.V1.1
